MapMan bin: RNA > regulation of transcription > CCAAT box binding factor family, HAP5
Species: Eucalyptus grandis
Database: MapMan bin assignment (MapMan 3, Phytozome 201)
Identifier: 27.3.16
Parent bin: RNA > regulation of transcription

Genes assigned to this bin (8):
- LOC104415541 (nuclear transcription factor Y subunit C-3)
- LOC104416827 (nuclear transcription factor Y subunit C-1)
- LOC104421439 (dr1-associated corepressor)
- LOC104426152 (nuclear transcription factor Y subunit C-1)
- LOC104441771 (nuclear transcription factor Y subunit C-3)
- LOC104443791 (nuclear transcription factor Y subunit C-2)
- LOC104448684 (nuclear transcription factor Y subunit C-2)
- LOC104454511 (dr1-associated corepressor)
